# Carbohydrate metabolism > oxidative pentose phosphate pathway > oxidative phase > 6-phosphogluconolactonase

Organism: Prasinoderma coloniale
Source: MapMan bin assignment (PLAZA 5.0)

Genes assigned to this bin (1):
- PRCOL_00006701

Identifier: 3.9.1.2
Parent bin: Carbohydrate metabolism > oxidative pentose phosphate pathway > oxidative phase
